ADP-L-glycero-beta-D-manno-heptose biosynthesis in Brevundimonas variabilis

Class: Nucleotide-sugar biosynthesis. Proteins placed by automatic annotation (unreviewed entries).

Sub-pathway: ADP-L-glycero-beta-D-manno-heptose from D-glycero-beta-D-manno-heptose 7-phosphate
Step 3 of 4: D-glycero-beta-D-manno-heptose 1-phosphate adenylyltransferase (EC 2.7.7.70); D-glycero-beta-D-manno-heptose-7-phosphate kinase (EC 2.7.1.167). Genes: hldE (GGR13_001179, A0A7W9CH80)
  D-glycero-beta-D-manno-heptose 1-phosphate + ATP + H(+) = ADP-D-glycero-beta-D-manno-heptose + diphosphate [RHEA:27465]
  D-glycero-beta-D-manno-heptose 7-phosphate + ATP = D-glycero-beta-D-manno-heptose 1,7-bisphosphate + ADP + H(+) [RHEA:27473]
Step 4 of 4: ADP-glyceromanno-heptose 6-epimerase (EC 5.1.3.20). Genes: hldD (GGR13_001180, A0A7W9CHI7)
  ADP-D-glycero-beta-D-manno-heptose = ADP-L-glycero-beta-D-manno-heptose [RHEA:17577]
